Organism: Chara braunii
Source: MapMan bin assignment (PLAZA 5.0)

Genes assigned to this bin (1):
- CBR_g37218

MapMan bin: Protein biosynthesis > ribosome biogenesis > small ribosomal subunit (SSU) > SSU processome > pre-40S ribosomal subunit nuclear assembly > MPP10 module > assembly factor (Imp4)
Identifier: 17.1.3.2.1.1.2
Parent bin: Protein biosynthesis > ribosome biogenesis > small ribosomal subunit (SSU) > SSU processome > pre-40S ribosomal subunit nuclear assembly > MPP10 module
